A KEGG organism pathway
Organism: Imperialibacter roseus (Prokaryotes > Bacteria > Bacteroidota > Imperialibacter)
Genes are placed on KEGG's reference pathway by orthology. The organism may not use every step.
Only part of this genome's gene assignments is listed here.

[Reaction sequence 1]
1. Nitrate <=> Nitrite. Nitrite + Acceptor + H2O <=> Nitrate + Reduced acceptor (R00798, EC 1.7.99.-). Catalysed by assimilatory nitrate reductase catalytic subunit: RT717_07760.
2. Nitrite => Ammonia. Ammonia + 3 NAD+ + 2 H2O <=> Nitrite + 3 NADH + 3 H+ (R00787, EC 1.7.1.15, 1.7.1.4). Catalysed by nitrite reductase (NADH) large subunit: nirB (RT717_07795); nitrite reductase [NAD(P)H] small subunit: nirD (RT717_07790). Alternatively: Ammonia + 3 NADP+ + 2 H2O <=> Nitrite + 3 NADPH + 3 H+ (R00789, EC 1.7.1.4). Catalysed by nitrite reductase [NAD(P)H] small subunit: nirD.

[Further reactions]
* Nitrous oxide => Nitrogen. Nitrogen + 2 Ferricytochrome c + H2O <=> Nitrous oxide + 2 Ferrocytochrome c + 2 H+ (R02804, EC 1.7.2.4). Catalysed by nitrous-oxide reductase: nosZ (RT717_23260).
* L-Glutamate <=> Ammonia. L-Glutamate + NADP+ + H2O <=> 2-Oxoglutarate + Ammonia + NADPH + H+ (R00248, EC 1.4.1.13, 1.4.1.4). Catalysed by glutamate dehydrogenase (NADP+): gdhA (RT717_23965); glutamate synthase (NADPH) large chain: gltB (RT717_25435).
* L-Glutamine => L-Glutamate. 2 L-Glutamate + NADP+ <=> L-Glutamine + 2-Oxoglutarate + NADPH + H+ (R00114, EC 1.4.1.13). Catalysed by glutamate synthase (NADPH) large chain: gltB.
* CO2 => HCO3-. HCO3- + H+ <=> CO2 + H2O (R10092, EC 4.2.1.1). Catalysed by carbonic anhydrase: RT717_13890.
* Nitrile => Ammonia. Nitrile + 2 H2O <=> Carboxylate + Ammonia (R00540, EC 3.5.5.1). Catalysed by nitrilase: RT717_23710.

The pathway described above: Nitrogen metabolism - Imperialibacter roseus
KEGG pathway iro00910
Class: Metabolism > Energy metabolism

[Modules complete in this genome]
* Assimilatory nitrate reduction, nitrate => ammonia (M00531)
